MapMan bin: Protein biosynthesis > ribosome biogenesis > large ribosomal subunit (LSU) > LSU processome > 60S ribosomal subunit cytoplasmic maturation
Species: Ceratophyllum demersum
Database: MapMan bin assignment (PLAZA 5.0)
Identifier: 17.1.2.2.3
Parent bin: Protein biosynthesis > ribosome biogenesis > large ribosomal subunit (LSU) > LSU processome
Child terms with annotated genes: Protein biosynthesis > ribosome biogenesis > large ribosomal subunit (LSU) > LSU processome > 60S ribosomal subunit cytoplasmic maturation > ribosome assembly GTPase (LSG1) (1); Protein biosynthesis > ribosome biogenesis > large ribosomal subunit (LSU) > LSU processome > 60S ribosomal subunit cytoplasmic maturation > maturation factor (REIL) (3); Protein biosynthesis > ribosome biogenesis > large ribosomal subunit (LSU) > LSU processome > 60S ribosomal subunit cytoplasmic maturation > maturation factor (NSA2) (3); Protein biosynthesis > ribosome biogenesis > large ribosomal subunit (LSU) > LSU processome > 60S ribosomal subunit cytoplasmic maturation > elongation-factor-like regulatory GTPase (Efl1) (1); Protein biosynthesis > ribosome biogenesis > large ribosomal subunit (LSU) > LSU processome > 60S ribosomal subunit cytoplasmic maturation > maturation factor (Sdo1) (2); Protein biosynthesis > ribosome biogenesis > large ribosomal subunit (LSU) > LSU processome > 60S ribosomal subunit cytoplasmic maturation > maturation factor (OLI2) (1); Protein biosynthesis > ribosome biogenesis > large ribosomal subunit (LSU) > LSU processome > 60S ribosomal subunit cytoplasmic maturation > maturation factor (GDP1) (2); Protein biosynthesis > ribosome biogenesis > large ribosomal subunit (LSU) > LSU processome > 60S ribosomal subunit cytoplasmic maturation > ribosome assembly factor (eIF6) (2)

Protein biosynthesis > ribosome biogenesis > large ribosomal subunit (LSU) > LSU processome > 60S ribosomal subunit cytoplasmic maturation > ribosome assembly GTPase (LSG1) (1):
CDE06G0259

Protein biosynthesis > ribosome biogenesis > large ribosomal subunit (LSU) > LSU processome > 60S ribosomal subunit cytoplasmic maturation > maturation factor (REIL) (3):
CDE02G2639, CDE05G1087, CDE05G3053

Protein biosynthesis > ribosome biogenesis > large ribosomal subunit (LSU) > LSU processome > 60S ribosomal subunit cytoplasmic maturation > maturation factor (NSA2) (3):
CDE10G0110 CDE10G0220 CDE10G1025

Protein biosynthesis > ribosome biogenesis > large ribosomal subunit (LSU) > LSU processome > 60S ribosomal subunit cytoplasmic maturation > elongation-factor-like regulatory GTPase (Efl1) (1):
- CDE07G0289

Protein biosynthesis > ribosome biogenesis > large ribosomal subunit (LSU) > LSU processome > 60S ribosomal subunit cytoplasmic maturation > maturation factor (Sdo1) (2):
- CDE02G2089
- CDE08G0468

Protein biosynthesis > ribosome biogenesis > large ribosomal subunit (LSU) > LSU processome > 60S ribosomal subunit cytoplasmic maturation > maturation factor (OLI2) (1):
- CDE07G1104

Protein biosynthesis > ribosome biogenesis > large ribosomal subunit (LSU) > LSU processome > 60S ribosomal subunit cytoplasmic maturation > maturation factor (GDP1) (2):
- CDE04G0809
- CDE12G0222

Protein biosynthesis > ribosome biogenesis > large ribosomal subunit (LSU) > LSU processome > 60S ribosomal subunit cytoplasmic maturation > ribosome assembly factor (eIF6) (2):
- CDE10G1296
- CDE10G0142
